Organism: Pseudohaemophilus paraphrohaemolyticus. Proteins placed by automatic annotation (unreviewed entries).

Member: enoyl-[acyl-carrier-protein] reductase (NADH) (EC 1.3.1.9). Genes: fabI (DPV92_03900, A0A369ZWA8)
  a 2,3-saturated acyl-[ACP] + NAD(+) = a (2E)-enoyl-[ACP] + NADH + H(+) [RHEA:10240]
Member: beta-ketoacyl-[acyl-carrier-protein] synthase III (EC 2.3.1.180). Genes: fabH (DPV92_08665, A0A369ZPY6)
  malonyl-[ACP] + acetyl-CoA + H(+) = 3-oxobutanoyl-[ACP] + CO2 + CoA [RHEA:12080]
Member: 3-hydroxyacyl-[acyl-carrier-protein] dehydratase (EC 4.2.1.59); trans-2-decenoyl-[acyl-carrier-protein] isomerase (EC 5.3.3.14). Genes: fabA (DPV92_09225, A0A369ZT99)
  a (3R)-hydroxyacyl-[ACP] = a (2E)-enoyl-[ACP] + H2O [RHEA:13097]
  (3R)-hydroxydecanoyl-[ACP] = (2E)-decenoyl-[ACP] + H2O [RHEA:41860]
  (2E)-decenoyl-[ACP] = (3Z)-decenoyl-[ACP] [RHEA:23568]
Member: 3-oxoacyl-[acyl-carrier-protein] reductase (EC 1.1.1.100). Genes: DPV92_09380 (A0A369ZT30)
  a (3R)-hydroxyacyl-[ACP] + NADP(+) = a 3-oxoacyl-[ACP] + NADPH + H(+) [RHEA:17397]
Member: beta-ketoacyl-[acyl-carrier-protein] synthase I (EC 2.3.1.41). Genes: DPV92_08325 (A0A369ZRE8)
  a fatty acyl-[ACP] + malonyl-[ACP] + H(+) = a 3-oxoacyl-[ACP] + holo-[ACP] + CO2 [RHEA:22836]
  (3Z)-decenoyl-[ACP] + malonyl-[ACP] + H(+) = 3-oxo-(5Z)-dodecenoyl-[ACP] + holo-[ACP] + CO2 [RHEA:54940]
Other members. Genes: acpP (DPV92_09210, A0A369ZNB0), DPV92_04660 (A0A369ZNX6)

Pathway: fatty acid biosynthesis (lipid metabolism) in Pseudohaemophilus paraphrohaemolyticus.
